# Cell cycle organisation > DNA replication > initiation > MCM8-9 auxiliary complex > component MCM8

Organism: Allium sativum
Source: MapMan bin assignment (PLAZA 5.0)

Genes assigned to this bin (2):
- Asa4G06357
- Asa7G01960

Identifier: 13.2.2.2.1
Parent bin: Cell cycle organisation > DNA replication > initiation > MCM8-9 auxiliary complex
